# RNA biosynthesis > transcriptional regulation > C2C2 transcription factor superfamily > GATA trancription factor families

Organism: Triticum aestivum
Source: MapMan bin assignment (PLAZA 5.0)

RNA biosynthesis > transcriptional regulation > C2C2 transcription factor superfamily > GATA trancription factor families > transcription factor (A/B-GATA) (57):
- LOC123046166 (GATA transcription factor 5)
- LOC123052595 (GATA transcription factor 2)
- LOC123054049 (GATA transcription factor 5)
- LOC123058427 (GATA transcription factor 20)
- LOC123061937 (GATA transcription factor 12)
- LOC123063515 (GATA transcription factor 12)
- LOC123065505 (GATA transcription factor 15)
- LOC123070630 (GATA transcription factor 12)
- LOC123072919 (GATA transcription factor 17)
- LOC123074602 (GATA transcription factor 15)
- LOC123078253 (GATA-type transcription factor SRE1)
- LOC123079039 (GATA transcription factor 12)
- LOC123081061 (GATA transcription factor 15)
- LOC123083119 (GATA transcription factor 4)
- LOC123087818 (GATA transcription factor 15)
- LOC123093952 (GATA transcription factor 2)
- LOC123099136 (GATA transcription factor 2)
- LOC123102039 (GATA zinc finger domain-containing protein 10)
- LOC123102892 (uncharacterized LOC123102892)
- LOC123106098 (GATA transcription factor 2)
- LOC123110158 (GATA zinc finger domain-containing protein 10)
- LOC123113531 (GATA transcription factor 17)
- LOC123114111 (GATA transcription factor 15)
- LOC123119190 (GATA zinc finger domain-containing protein 10)
- LOC123120083 (uncharacterized LOC123120083)
- LOC123123598 (GATA transcription factor 15)
- LOC123127861 (GATA transcription factor 6)
- LOC123128833 (GATA transcription factor 2)
- LOC123128887 (GATA transcription factor 11)
- LOC123130578 (protein CYTOKININ-RESPONSIVE GATA TRANSCRIPTION FACTOR 1)
- LOC123139339 (GATA transcription factor 5)
- LOC123139419 (GATA transcription factor 8)
- LOC123140651 (GATA transcription factor 12)
- LOC123141418 (protein CYTOKININ-RESPONSIVE GATA TRANSCRIPTION FACTOR 1-like)
- LOC123144957 (GATA transcription factor 5)
- LOC123146027 (GATA transcription factor 11)
- LOC123148045 (protein CYTOKININ-RESPONSIVE GATA TRANSCRIPTION FACTOR 1)
- LOC123148119 (GATA transcription factor 15)
- LOC123161713 (protein CYTOKININ-RESPONSIVE GATA TRANSCRIPTION FACTOR 1)
- LOC123167333 (GATA transcription factor 15-like)
- LOC123168789 (protein CYTOKININ-RESPONSIVE GATA TRANSCRIPTION FACTOR 1)
- LOC123177603 (GATA transcription factor 15)
- LOC123180571 (GATA transcription factor 17)
- LOC123181705 (GATA transcription factor 2)
- LOC123182294 (GATA transcription factor 15)
- LOC123182667 (GATA transcription factor 12)
- LOC123189936 (GATA transcription factor 5)
- TraesCS1A03G0233800
- TraesCS1A03G0390000
- TraesCS1A03G0718800
- TraesCS1D03G0681500
- TraesCS2A03G1209300
- TraesCS4A03G0589300
- TraesCS4B03G0226700
- TraesCS4D03G0188000
- TraesCS5B03G0322500
- TraesCS6B03G0575900

RNA biosynthesis > transcriptional regulation > C2C2 transcription factor superfamily > GATA trancription factor families > transcription factor (C-GATA) (10):
- LOC123091014 (GATA transcription factor 19)
- LOC123143803 (GATA transcription factor 17)
- LOC123096025 (GATA transcription factor 19)
- LOC123132253 (GATA transcription factor 17)
- LOC123148689 (GATA transcription factor 20)
- LOC123136299 (GATA transcription factor 17)
- LOC100049053 (GATA transcription factor 19)
- LOC123164935 (GATA transcription factor 20)
- LOC123087260 (GATA transcription factor 18)
- LOC123156100 (GATA transcription factor 20)

RNA biosynthesis > transcriptional regulation > C2C2 transcription factor superfamily > GATA trancription factor families > transcription factor (D-GATA) (7):
LOC123191258, LOC123055437, TraesCS2D03G0886800, LOC123047621, TraesCS2A03G0945300, LOC123043003, TraesCS2B03G1043800

Identifier: 15.5.1.3
Parent bin: RNA biosynthesis > transcriptional regulation > C2C2 transcription factor superfamily
Child terms with annotated genes: RNA biosynthesis > transcriptional regulation > C2C2 transcription factor superfamily > GATA trancription factor families > transcription factor (A/B-GATA) (57); RNA biosynthesis > transcriptional regulation > C2C2 transcription factor superfamily > GATA trancription factor families > transcription factor (C-GATA) (10); RNA biosynthesis > transcriptional regulation > C2C2 transcription factor superfamily > GATA trancription factor families > transcription factor (D-GATA) (7)
